Acetyl-CoA biosynthesis in Paenibacillus xylanivorans

Class: Metabolic intermediate biosynthesis. Proteins placed by automatic annotation (unreviewed entries).

Sub-pathway: acetyl-CoA from acetate
Step 1 of 2: acetate kinase (EC 2.7.2.1). Genes: ackA (AMS66_10390, A0A0N0UHZ1)
  acetate + ATP = acetyl phosphate + ADP [RHEA:11352]
